Mild drought

Organism: Arachis duranensis
Source: Plant Reactome R-ADU-9928970

Inferred computationally, by protein orthology, from the curated rice pathway; names of forms and residue numbers follow that pathway's proteins.

Part of: Flowering under drought stress
Contains the pathways:
- Drought escape (DE) via ABA-dependent pathway
- Drought escape (DE) via ABA-independent pathway

Members (sub-pathways included) (26): Aradu.1I7E9, Aradu.32WCY, Aradu.43J56, Aradu.44JDK, Aradu.5RF5F, Aradu.61FJ2, Aradu.80YRY, Aradu.9FL9L, Aradu.A4ISL, Aradu.A9H9T, Aradu.C0RFP, Aradu.EG2K3, Aradu.EHZ9Y, Aradu.JE2H0, Aradu.NG7DJ, Aradu.NM9RP, Aradu.Q5JK4, Aradu.S156I, Aradu.S4CJ2, Aradu.T66QJ, Aradu.V81ZJ, Aradu.V9D7S, Aradu.XP644, Aradu.XV2LW, Aradu.YY72S, Aradu.Z156R